Glycerol degradation via glycerol kinase pathway in Brachyspira pilosicoli 95/1000

Class: Polyol metabolism. Proteins placed by automatic annotation (unreviewed entries).

Sub-pathway: sn-glycerol 3-phosphate from glycerol
Step 1 of 1: glycerol kinase (EC 2.7.1.30). Genes: glpK (BP951000_0800, D8ICC5)
  glycerol + ATP = sn-glycerol 3-phosphate + ADP + H(+) [RHEA:21644]
